Creatine biosynthesis in Sciurus vulgaris

Class: Amine and polyamine biosynthesis. Proteins placed by automatic annotation (unreviewed entries).

Sub-pathway: creatine from L-arginine and glycine
Step 1 of 2: glycine amidinotransferase (EC 2.1.4.1). Genes: GATM (A0A8D2AHF5)
  L-arginine + glycine = guanidinoacetate + L-ornithine [RHEA:13201]
  taurine + L-arginine = taurocyamine + L-ornithine [RHEA:75947]
  beta-alanine + L-arginine = 3-guanidinopropanoate + L-ornithine [RHEA:75943]
  4-aminobutanoate + L-arginine = 4-guanidinobutanoate + L-ornithine [RHEA:75939]
Step 2 of 2: guanidinoacetate N-methyltransferase (EC 2.1.1.2). Genes: GAMT (A0A8D2DBC8)
  guanidinoacetate + S-adenosyl-L-methionine = creatine + S-adenosyl-L-homocysteine + H(+) [RHEA:10656]
